L-lysine degradation via saccharopine pathway in Candidatus Accumulibacter phosphatis

Class: Amino-acid degradation. Proteins placed by automatic annotation (unreviewed entries).

Sub-pathway: glutaryl-CoA from L-lysine
Step 6 of 6: dihydrolipoyllysine-residue succinyltransferase (EC 2.3.1.61). Genes: ACCUM_3371 (A0A5S4EPL8)
  N(6)-[(R)-dihydrolipoyl]-L-lysyl-[protein] + succinyl-CoA = N(6)-[(R)-S(8)-succinyldihydrolipoyl]-L-lysyl-[protein] + CoA [RHEA:15213]
